A KEGG organism pathway
Organism: Nocardia terpenica (Prokaryotes > Bacteria > Actinomycetota > Nocardia)
Genes are placed on KEGG's reference pathway by orthology. The organism may not use every step.

[Reaction sequence 1 (genes listed for only part of it)]
Step 1: trans-Cinnamate => cis-3-(3-Carboxyethenyl)-3,5-cyclohexadiene-1,2-diol. trans-Cinnamate + Oxygen + NADH + H+ <=> cis-3-(3-Carboxyethenyl)-3,5-cyclohexadiene-1,2-diol + NAD+ (R06783, EC 1.14.12.19). Catalysed by 3-phenylpropionate/trans-cinnamate dioxygenase ferredoxin reductase component: CRH09_09840; 3-phenylpropionate/trans-cinnamate dioxygenase ferredoxin component: CRH09_17825.
Step 2: cis-3-(3-Carboxyethenyl)-3,5-cyclohexadiene-1,2-diol => trans-2,3-Dihydroxycinnamate. Reaction R06785. No gene is listed for this step.
Step 3: From the substrate of step 1: trans-Cinnamate => trans-3-Hydroxycinnamate. Reaction R06781. No gene is listed for this step.
Step 4: trans-3-Hydroxycinnamate => trans-2,3-Dihydroxycinnamate. trans-3-Hydroxycinnamate + Oxygen + NADH + H+ <=> trans-2,3-Dihydroxycinnamate + H2O + NAD+ (R06787, EC 1.14.13.127). Catalysed by 3-(3-hydroxy-phenyl)propionate hydroxylase: CRH09_07880, CRH09_24015.
Step 5: trans-2,3-Dihydroxycinnamate => 2-Hydroxy-6-ketononatrienedioate. Reaction R06788. No gene is listed for this step.
Step 6: 2-Hydroxy-6-ketononatrienedioate => 2-Hydroxy-2,4-pentadienoate. Reaction R06789. No gene is listed for this step.
Step 7: 2-Hydroxy-2,4-pentadienoate => 4-Hydroxy-2-oxopentanoate. 2-Hydroxy-2,4-pentadienoate + H2O <=> 4-Hydroxy-2-oxopentanoate (R02601, EC 4.2.1.80). Catalysed by 2-keto-4-pentenoate hydratase: CRH09_03195, CRH09_30215.
Step 8: 4-Hydroxy-2-oxopentanoate => Acetaldehyde. Acetaldehyde + Pyruvate <=> 4-Hydroxy-2-oxopentanoate (R00750, EC 4.1.3.39). Catalysed by 4-hydroxy 2-oxovalerate aldolase: dmpG (CRH09_03205), dmpG (CRH09_30225), CRH09_31415.
Step 9: Acetaldehyde <=> Acetyl-CoA. Acetaldehyde + CoA + NAD+ <=> Acetyl-CoA + NADH + H+ (R00228, EC 1.2.1.10). Catalysed by acetaldehyde dehydrogenase: CRH09_03200, CRH09_30220.

[Further reactions]
* 2-(1,2-Epoxy-1,2-dihydrophenyl)acetyl-CoA <=> 2-Oxepin-2(3H)-ylideneacetyl-CoA (R09837, EC 5.3.3.18). Catalysed by 2-(1,2-epoxy-1,2-dihydrophenyl)acetyl-CoA isomerase: CRH09_39235.
* 3-Oxo-5,6-dehydrosuberyl-CoA => 5-Carboxy-2-pentenoyl-CoA. 3-Oxo-5,6-dehydrosuberyl-CoA + CoA <=> 5-Carboxy-2-pentenoyl-CoA + Acetyl-CoA (R09839, EC 2.3.1.223). Catalysed by 2-(1,2-epoxy-1,2-dihydrophenyl)acetyl-CoA isomerase: CRH09_39235.
* 5-Carboxy-2-pentenoyl-CoA => (3S)-3-Hydroxyadipyl-CoA. 5-Carboxy-2-pentenoyl-CoA + H2O <=> (3S)-3-Hydroxyadipyl-CoA (R06942, EC 4.2.1.17). Catalysed by enoyl-CoA hydratase: CRH09_06835, CRH09_09450, CRH09_24410, CRH09_28830.
* (3S)-3-Hydroxyadipyl-CoA => 3-Oxoadipyl-CoA. (3S)-3-Hydroxyadipyl-CoA + NAD+ <=> 3-Oxoadipyl-CoA + NADH + H+ (R06941, EC 1.1.1.157). Catalysed by 3-hydroxybutyryl-CoA dehydrogenase: CRH09_37245.
* 3-(3-Hydroxyphenyl)propanoic acid => 3-(2,3-Dihydroxyphenyl)propanoate. 3-(3-Hydroxyphenyl)propanoic acid + Oxygen + NADH + H+ <=> 3-(2,3-Dihydroxyphenyl)propanoate + H2O + NAD+ (R06786, EC 1.14.13.127). Catalysed by 3-(3-hydroxy-phenyl)propionate hydroxylase: CRH09_07880, CRH09_24015.
* Phenylpropanoate => cis-3-(Carboxy-ethyl)-3,5-cyclo-hexadiene-1,2-diol. Phenylpropanoate + Oxygen + NADH + H+ <=> cis-3-(Carboxy-ethyl)-3,5-cyclo-hexadiene-1,2-diol + NAD+ (R06782, EC 1.14.12.19). Catalysed by 3-phenylpropionate/trans-cinnamate dioxygenase ferredoxin reductase component: CRH09_09840; 3-phenylpropionate/trans-cinnamate dioxygenase ferredoxin component: CRH09_17825.
* Phenylpyruvate <=> L-Phenylalanine. L-Phenylalanine + 2-Oxoglutarate <=> Phenylpyruvate + L-Glutamate (R00694, EC 2.6.1.9). Catalysed by histidinol-phosphate aminotransferase: hisC (CRH09_01045), CRH09_12085, CRH09_13170, CRH09_14115, CRH09_38685.
* Phenylpyruvate => 2-Hydroxyphenylacetate. Phenylpyruvate + Oxygen <=> 2-Hydroxyphenylacetate + CO2 (R01372, EC 1.13.11.27). Catalysed by 4-hydroxyphenylpyruvate dioxygenase: hppD (CRH09_36420).
* 2-Phenylacetamide => Phenylacetic acid. 2-Phenylacetamide + H2O <=> Phenylacetic acid + Ammonia (R02540, EC 3.5.1.4). Catalysed by amidase: CRH09_02835, CRH09_08590, CRH09_10935, CRH09_23135, CRH09_23725, CRH09_23810.
* L-Phenylalanine => 2-Phenylacetamide. L-Phenylalanine + Oxygen <=> 2-Phenylacetamide + CO2 (R00698, EC 1.11.1.21). Catalysed by catalase-peroxidase: katG (CRH09_26130).
* Phenethylamine <=> Phenylacetaldehyde. Phenethylamine + Oxygen + H2O <=> Phenylacetaldehyde + Ammonia + Hydrogen peroxide (R02613, EC 1.4.3.4). Catalysed by monoamine oxidase: CRH09_09550, CRH09_31970.
* L-Phenylalanine => L-Tyrosine. Tetrahydrobiopterin + L-Phenylalanine + Oxygen <=> Dihydrobiopterin + L-Tyrosine + H2O (R01795, EC 1.14.16.1). Catalysed by phenylalanine-4-hydroxylase: CRH09_06320.

[Compounds on the reference map, across all species]
Pyruvate; Acetyl-CoA; Succinate; L-Phenylalanine; L-Tyrosine; Acetaldehyde; Succinyl-CoA; Fumarate; Phenylpyruvate; trans-Cinnamate; Benzoyl-CoA; Phenylacetyl-CoA; 2-Hydroxy-2,4-pentadienoate; Phenylacetaldehyde; 4-Hydroxyphenylacetate; 3-(2-Hydroxyphenyl)propanoate; trans-2-Hydroxycinnamate; alpha-Oxo-benzeneacetic acid; 3-Oxoadipyl-CoA; D-Phenylalanine; 2-Phenylacetamide; 2-Hydroxy-3-phenylpropenoate; N-Acetyl-L-phenylalanine; 4-Hydroxy-2-oxopentanoate; 3-(2,3-Dihydroxyphenyl)propanoate; Phenylacetylglutamine; 2-Hydroxy-6-oxonona-2,4-diene-1,9-dioate; Phenethylamine; 3-Hydroxyphenylacetate; Phenylacetylglycine; Phenyllactate; Phenylpropanoate; 2-Hydroxyphenylacetate; Phenylethyl alcohol; 2,6-Dihydroxyphenylacetate; Phenylacetic acid; 3-(3-Hydroxyphenyl)propanoic acid; cis-3-(Carboxy-ethyl)-3,5-cyclo-hexadiene-1,2-diol; trans-3-Hydroxycinnamate; cis-3-(3-Carboxyethenyl)-3,5-cyclohexadiene-1,2-diol; trans-2,3-Dihydroxycinnamate; 2-Hydroxy-6-ketononatrienedioate; 5-Carboxy-2-pentenoyl-CoA; (3S)-3-Hydroxyadipyl-CoA; Phenylglyoxylyl-CoA; 3-Oxo-5,6-dehydrosuberyl-CoA; 3-Oxo-5,6-dehydrosuberyl-CoA semialdehyde; 2-Oxepin-2(3H)-ylideneacetyl-CoA; 2-(1,2-Epoxy-1,2-dihydrophenyl)acetyl-CoA; Polyporic acid; Ascocorynin

The pathway described above: Phenylalanine metabolism - Nocardia terpenica
KEGG pathway ntp00360
Class: Metabolism > Amino acid metabolism

[Related pathways]
* Glycolysis / Gluconeogenesis; Citrate cycle (TCA cycle); Tyrosine metabolism; Benzoate degradation; Phenylalanine, tyrosine and tryptophan biosynthesis; Styrene degradation
